Organism: Musa acuminata
Source: MapMan bin assignment (PLAZA 5.0)

Genes assigned to this bin (3):
- Ma06_g21360
- Ma09_g26750
- Ma11_g23550

MapMan bin: Cell cycle organisation > cytokinesis > endoplasmic reticulum (ER) reorganisation > ER body formation factor (NAIP)
Identifier: 13.4.5.4
Parent bin: Cell cycle organisation > cytokinesis > endoplasmic reticulum (ER) reorganisation
